Organism: Macrococcus brunensis. Proteins placed by automatic annotation (unreviewed entries).

Member: transketolase (EC 2.2.1.1). Genes: tkt (ERX27_10085, A0A4R6BAW8)
  D-sedoheptulose 7-phosphate + D-glyceraldehyde 3-phosphate = aldehydo-D-ribose 5-phosphate + D-xylulose 5-phosphate [RHEA:10508]
Member: 1-deoxy-D-xylulose-5-phosphate synthase (EC 2.2.1.7). Genes: dxs (ERX27_06300, A0A4V3BDD1)
  D-glyceraldehyde 3-phosphate + pyruvate + H(+) = 1-deoxy-D-xylulose 5-phosphate + CO2 [RHEA:12605]

Pathway: Calvin cycle (carbohydrate biosynthesis) in Macrococcus brunensis.
